MapMan bin: RNA processing > messenger ribonucleoparticle (mRNP) export > TREX-2 mRNP trafficking complex
Species: Micromonas commoda
Database: MapMan bin assignment (PLAZA 5.0)
Identifier: 16.10.2
Parent bin: RNA processing > messenger ribonucleoparticle (mRNP) export
Child terms with annotated genes: RNA processing > messenger ribonucleoparticle (mRNP) export > TREX-2 mRNP trafficking complex > scaffold component GANP/SAC3 (2); RNA processing > messenger ribonucleoparticle (mRNP) export > TREX-2 mRNP trafficking complex > component PCID2/Thp1 (1); RNA processing > messenger ribonucleoparticle (mRNP) export > TREX-2 mRNP trafficking complex > centrin component CEN1/2 (1); RNA processing > messenger ribonucleoparticle (mRNP) export > TREX-2 mRNP trafficking complex > component DSS1/Sem1 (1)

RNA processing > messenger ribonucleoparticle (mRNP) export > TREX-2 mRNP trafficking complex > scaffold component GANP/SAC3 (2):
- MCO13G010
- MCO13G063

RNA processing > messenger ribonucleoparticle (mRNP) export > TREX-2 mRNP trafficking complex > component PCID2/Thp1 (1):
MCO16G315

RNA processing > messenger ribonucleoparticle (mRNP) export > TREX-2 mRNP trafficking complex > centrin component CEN1/2 (1):
- MCO09G221

RNA processing > messenger ribonucleoparticle (mRNP) export > TREX-2 mRNP trafficking complex > component DSS1/Sem1 (1):
- MCO07G020
